Organism: Digitaria exilis
Source: MapMan bin assignment (PLAZA 5.0)

Genes assigned to this bin (12):
Dexi2A01G0019200 Dexi2A01G0035940 Dexi2B01G0017980 Dexi2B01G0034620 Dexi3B01G0002840 Dexi5A01G0034160 Dexi5B01G0034280 Dexi8A01G0002880 Dexi8B01G0002550 Dexi8B01G0006920 Dexi9A01G0011130 Dexi9B01G0010670

MapMan bin: RNA biosynthesis > transcriptional regulation > transcription factor (PHD)
Identifier: 15.5.29
Parent bin: RNA biosynthesis > transcriptional regulation
